Pathway: Nitrotoluene degradation - Rhodopirellula baltica
KEGG pathway rba00633
Organism: Rhodopirellula baltica (Prokaryotes > Bacteria > Planctomycetota > Rhodopirellula)
The steps and any description are KEGG's general ones. This genome's genes are matched to them by orthology.
Class: Metabolism > Xenobiotics biodegradation and metabolism

Reactions
  Trinitrotoluene => 4-Hydroxylamino-2,6-dinitrotoluene. Trinitrotoluene + 2 NADPH + 2 H+ <=> 4-Hydroxylamino-2,6-dinitrotoluene + 2 NADP+ + H2O (R08014, EC 1.-.-.-). Catalysed by N-ethylmaleimide reductase: RB11150.
  Trinitrotoluene => 4-Hydroxylamino-2,6-dinitrotoluene. Trinitrotoluene + 2 NADH + 2 H+ <=> 4-Hydroxylamino-2,6-dinitrotoluene + 2 NAD+ + H2O (R08017, EC 1.-.-.-). Catalysed by N-ethylmaleimide reductase: RB11150.
  Trinitrotoluene => 2-Hydroxylamino-4,6-dinitrotoluene. Trinitrotoluene + 2 NADH + 2 H+ <=> 2-Hydroxylamino-4,6-dinitrotoluene + 2 NAD+ + H2O (R08042, EC 1.-.-.-). Catalysed by N-ethylmaleimide reductase: RB11150.
